One subsystem of EMBL GEMs Sinomicrobium oceani CGMCC 1 12145, a genome-scale metabolic model of Sinomicrobium oceani CGMCC 1 12145: 24 reactions and 25 genes.
The model file names no subsystems; reactions are grouped by the subsystem or pathway that their identifiers have in BiGG, VMH, KEGG or MetaCyc, so a group may be only a fragment of its pathway.

- L-Aspartate + Carbamoyl phosphate → N-Carbamoyl-L-aspartate + H+ + Phosphate in the cytosol. Aspartate carbamoyltransferase (EC 2.1.3.2), encoded by WP_072315704.1.
- (S)-Dihydroorotate + H2O ⇌ N-Carbamoyl-L-aspartate + H+ in the cytosol. Dihydroorotase (EC 3.5.2.3), encoded by WP_072315430.1 or WP_072315957.1 or WP_072317723.1 or WP_072318134.1.
- ATP + L-Glutamine + H2O + UTP → ADP + CTP + L-Glutamate + 2 H+ + Phosphate in the cytosol. CTP synthase (glutamine) (EC 6.3.4.2), encoded by WP_072318907.1.
- (S)-Dihydroorotate + Ubiquinone-8 → Orotate + Ubiquinol-8 in the cytosol. Dihydoorotic acid dehydrogenase (quinone8), encoded by WP_072317243.1.
- Orotidine 5'-phosphate + Diphosphate ⇌ Orotate + 5-Phospho-alpha-D-ribose 1-diphosphate in the cytosol. Orotate phosphoribosyltransferase (EC 2.4.2.10), encoded by WP_072319034.1.
- L-Glutamine + H2O + 5-Phospho-alpha-D-ribose 1-diphosphate → L-Glutamate + Diphosphate + 5-Phospho-beta-D-ribosylamine in the cytosol. Glutamine phosphoribosyldiphosphate amidotransferase (EC 2.4.2.14), encoded by WP_072316777.1.
- ATP + Glycine + 5-Phospho-beta-D-ribosylamine ⇌ ADP + N1-(5-Phospho-D-ribosyl)glycinamide + H+ + Phosphate in the cytosol. Phosphoribosylglycinamide synthase (EC 6.3.4.13), encoded by WP_072318116.1.
- 10-Formyltetrahydrofolate + N1-(5-Phospho-D-ribosyl)glycinamide ⇌ N2-Formyl-N1-(5-phospho-D-ribosyl)glycinamide + H+ + 5,6,7,8-Tetrahydrofolate in the cytosol. Phosphoribosylglycinamide formyltransferase (EC 2.1.2.2), encoded by WP_072316913.1.
- ATP + N2-Formyl-N1-(5-phospho-D-ribosyl)glycinamide + L-Glutamine + H2O → ADP + 2-(Formamido)-N1-(5-phospho-D-ribosyl)acetamidine + L-Glutamate + H+ + Phosphate in the cytosol. Phosphoribosylformylglycinamidine synthase (EC 6.3.5.3), encoded by WP_072317094.1.
- ATP + 2-(Formamido)-N1-(5-phospho-D-ribosyl)acetamidine → ADP + 5-amino-1-(5-phospho-D-ribosyl)imidazole + 2 H+ + Phosphate in the cytosol. Phosphoribosylaminoimidazole synthase (EC 6.3.3.1), encoded by WP_072316008.1 or WP_072318116.1.
- 10-Formyltetrahydrofolate + 5-Amino-1-(5-Phospho-D-ribosyl)imidazole-4-carboxamide ⇌ 5-Formamido-1-(5-phospho-D-ribosyl)imidazole-4-carboxamide + 5,6,7,8-Tetrahydrofolate in the cytosol. Phosphoribosylaminoimidazolecarboxamide formyltransferase (EC 2.1.2.3), encoded by WP_072318943.1.
- H2O + IMP ⇌ 5-Formamido-1-(5-phospho-D-ribosyl)imidazole-4-carboxamide in the cytosol. IMP cyclohydrolase (EC 3.5.4.10), encoded by WP_072318943.1.
- (S)-Dihydroorotate + Menaquinone 8 → Menaquinol 8 + Orotate in the cytosol. Dihydroorotic acid (menaquinone-8), encoded by WP_072317243.1.
- (S)-Dihydroorotate + O2 → Hydrogen peroxide + Orotate in the cytosol. Dihydoorotic acid dehydrogenase  irreversible (EC 1.3.99.11), encoded by WP_072317243.1.
- H+ + Orotidine 5'-phosphate → CO2 + UMP in the cytosol. Orotidine-5'-phosphate decarboxylase (EC 4.1.1.23), encoded by WP_072316010.1.
- 5-amino-1-(5-phospho-D-ribosyl)imidazole-4-carboxylate + L-Aspartate + ATP → (S)-2-[5-Amino-1-(5-phospho-D-ribosyl)imidazole-4-carboxamido]succinate + ADP + H+ + Phosphate in the cytosol. Phosphoribosylaminoimidazolesuccinocarboxamide synthase (EC 6.3.2.6), encoded by WP_072315349.1.
- (S)-2-[5-Amino-1-(5-phospho-D-ribosyl)imidazole-4-carboxamido]succinate ⇌ 5-Amino-1-(5-Phospho-D-ribosyl)imidazole-4-carboxamide + Fumarate in the cytosol. Adenylosuccinate lyase (EC 4.3.2.2), encoded by WP_072315262.1.
- N6-(1,2-Dicarboxyethyl)-AMP ⇌ AMP + Fumarate in the cytosol. Adenylsuccinate lyase (EC 4.3.2.2), encoded by WP_072315262.1.
- L-Aspartate + GTP + IMP → N6-(1,2-Dicarboxyethyl)-AMP + GDP + 2 H+ + Phosphate in the cytosol. Adenylosuccinate synthase (EC 6.3.4.4), encoded by WP_072318436.1.
- DATP + GMP ⇌ DADP + GDP in the cytosol. Guanylate kinase  GMPdATP (EC 2.7.4.8), encoded by WP_072316758.1.
- GMP + 2 H+ + Nicotinamide adenine dinucleotide phosphate - reduced → IMP + Nicotinamide adenine dinucleotide phosphate + Ammonium in the cytosol. GMP reductase (EC 1.7.1.7), encoded by WP_072317879.1.
- H2O + IMP + Nicotinamide adenine dinucleotide → H+ + Nicotinamide adenine dinucleotide - reduced + Xanthosine 5'-phosphate in the cytosol. IMP dehydrogenase (EC 1.1.1.205), encoded by WP_072315266.1 or WP_072315787.1 or WP_072317117.1.
- ATP + Ammonium + Xanthosine 5'-phosphate → AMP + GMP + 2 H+ + Diphosphate in the cytosol. GMP synthase (EC 6.3.5.2), encoded by WP_072318740.1.
- ATP + L-Glutamine + H2O + Xanthosine 5'-phosphate → AMP + L-Glutamate + GMP + 2 H+ + Diphosphate in the cytosol. GMP synthase (EC 6.3.5.2), encoded by WP_072315484.1 or WP_072318740.1.

Subsystem: Purine and Pyrimidine Biosynthesis